MapMan bin: Photosynthesis > photorespiration > phosphoglycolate phosphatase
Species: Calamus simplicifolius
Database: MapMan bin assignment (PLAZA 5.0)
Identifier: 1.3.1
Parent bin: Photosynthesis > photorespiration

Genes assigned to this bin (2):
- CALSI_Maker00011110
- CALSI_Maker00047040
